Organism: Aquimixticola soesokkakensis. Proteins placed by automatic annotation (unreviewed entries).

Sub-pathway: protein N(6)-(lipoyl)lysine from octanoyl-[acyl-carrier-protein]
Step 1 of 2: lipoyl(octanoyl) transferase (EC 2.3.1.181). Genes: lipB (AQS8620_01175, A0A1Y5S8K7)
  octanoyl-[ACP] + L-lysyl-[protein] = N(6)-octanoyl-L-lysyl-[protein] + holo-[ACP] + H(+) [RHEA:17665]
Step 2 of 2: lipoyl synthase (EC 2.8.1.8). Genes: lipA (AQS8620_01640, A0A1Y5SJ11)
  [[Fe-S] cluster scaffold protein carrying a second [4Fe-4S](2+) cluster] + N(6)-octanoyl-L-lysyl-[protein] + 2 oxidized [2Fe-2S]-[ferredoxin] + 2 S-adenosyl-L-methionine + 4 H(+) = [[Fe-S] cluster scaffold protein] + N(6)-[(R)-dihydrolipoyl]-L-lysyl-[protein] + 4 Fe(3+) + 2 hydrogen sulfide + 2 5'-deoxyadenosine + 2 L-methionine + 2 reduced [2Fe-2S]-[ferredoxin] [RHEA:16585]

Pathway: protein lipoylation via endogenous pathway (protein modification) in Aquimixticola soesokkakensis.
